Pathway: Ascorbate and aldarate metabolism - Marivita sp. tig00000067
KEGG pathway matg00053
Organism: Marivita sp. tig00000067 (Prokaryotes > Bacteria > Alphaproteobacteria > Marivita)
Genes are placed on KEGG's reference pathway by orthology. The organism may not use every step.
Class: Metabolism > Carbohydrate metabolism

UDP-GlcA/GalA biosynthesis, UDP-Glc => UDP-GlcA => UDP-GalA (module M00999, complete in this genome):
1) UDP-glucose => UDP-glucuronate. UDP-glucose + H2O + 2 NAD+ <=> UDP-glucuronate + 2 NADH + 2 H+ (R00286, EC 1.1.1.22). Catalysed by UDPglucose 6-dehydrogenase: ACMVPR_17070.
2) UDP-glucuronate <=> UDP-D-galacturonate (R01385, EC 5.1.3.6). Catalysed by UDP-glucuronate 4-epimerase: ACMVPR_18150.

Further reactions:
- L-Galactose => L-Galactono-1,4-lactone. L-Galactose + NAD+ <=> L-Galactono-1,4-lactone + NADH + H+ (R07675, EC 1.1.1.122). Catalysed by D-threo-aldose 1-dehydrogenase: ACMVPR_15385.
- D-Glucuronolactone <=> D-Glucarate. D-Glucuronolactone + NAD+ + 2 H2O <=> D-Glucarate + NADH + H+ (R02957, EC 1.2.1.3). Catalysed by aldehyde dehydrogenase (NAD+): ACMVPR_02640, ACMVPR_15960, ACMVPR_18810, ACMVPR_19565.
- 2,5-Dioxopentanoate <=> 2-Oxoglutarate. 2,5-Dioxopentanoate + NADP+ + H2O <=> 2-Oxoglutarate + NADPH + H+ (R00264, EC 1.2.1.3). Catalysed by aldehyde dehydrogenase (NAD+): ACMVPR_02640, ACMVPR_15960, ACMVPR_18810, ACMVPR_19565.

Modules complete in this genome:
- UDP-GlcA/GalA biosynthesis, UDP-Glc => UDP-GlcA => UDP-GalA (M00999)
